# Multi-process regulation > calcium-dependent signalling > CBL-CIPK calcium sensor and kinase complex > calcium sensor (CBL)

Organism: Glycine max
Source: MapMan bin assignment (PLAZA 5.0)

Genes assigned to this bin (15):
LOC100306023, LOC100527380, LOC100777818, LOC100779020, LOC100783417, LOC100791045, LOC100800868, LOC100801943, LOC100808191, LOC100808628, LOC100809649, LOC100810494, LOC100811649, LOC100811767, LOC100820101

Identifier: 27.7.6.1
Parent bin: Multi-process regulation > calcium-dependent signalling > CBL-CIPK calcium sensor and kinase complex
